Cell cycle organisation > DNA replication > preinitiation > MCM replicative DNA helicase complex > associated component ETG1
Saccharum spontaneum, MapMan bin assignment (PLAZA 5.0)

Identifier: 13.2.1.2.7
Parent bin: Cell cycle organisation > DNA replication > preinitiation > MCM replicative DNA helicase complex

Genes assigned to this bin (3):
- Sspon.03G0021540-1A
- Sspon.03G0021540-2C
- Sspon.03G0021590-3D
